Cysteine and methionine metabolism in unclassified Megasphaera (metagenomic species pangenome msp_2066)
Subsystem of Gut microbiome atlas model msp_2066, a genome-scale metabolic model of unclassified Megasphaera (metagenomic species pangenome msp_2066). It holds 20 reactions.
The model file names no subsystems; reactions are grouped by the subsystem or pathway that their identifiers have in BiGG, VMH, KEGG or MetaCyc, so a group may be only a fragment of its pathway.

- Acetyl-CoA + L-Serine -> CoA + O-Acetyl-L-serine in the cytosol. serine O-acetyltransferase (EC 2.3.1.30), no gene assigned.
- H2S + O-Acetyl-L-serine -> Acetate + H+ + L-Cysteine in the cytosol. O3-Acetyl-L-serine acetate-lyase (adding hydrogen sulfide) (EC 2.5.1.47, 2.5.1.65, 4.2.99.8), no gene assigned.
- L-Cysteine + O-Acetyl-L-homoserine <-> Acetate + Cystathionine in the cytosol. O-Acetyl-L-homoserine succinate-lyase (adding cysteine) (EC 2.5.1.49, 4.2.99.9), no gene assigned.
- O2 + L-Cysteine -> H+ + 3-Sulfinoalanine in the cytosol. L-Cysteine:oxygen oxidoreductase (EC 1.13.11.20), no gene assigned.
- 2-Oxoglutarate + L-Cysteine <-> L-Glutamate + Mercaptopyruvate in the cytosol. L-Cysteine:2-oxoglutarate aminotransferase (EC 2.6.1.3, 2.6.1.1), no gene assigned.
- 2-Oxoglutarate + L-Cysteate <-> L-Glutamate + 3-Sulfopyruvate in the cytosol. L-Cysteate:2-oxoglutarate aminotransferase (EC 2.6.1.1), no gene assigned.
- L-Glutamate + 3-Sulfinopyruvate -> 2-Oxoglutarate + 3-Sulfinoalanine in the cytosol. 3-Sulfino-L-alanine:2-oxoglutarate aminotransferase (EC 2.6.1.1), no gene assigned.
- L-Glutamate + 4-methylthio 2-oxobutyrate <-> 2-Oxoglutarate + L-Methionine in the cytosol. 2-keto-4-methylthiobutyrate transamination (EC 2.6.1.5, 2.6.1.57), no gene assigned.
- H2O + ATP + L-Methionine <-> Phosphate + PPi + S-Adenosyl-L-methionine in the cytosol. ATP:L-methione S-adenosyltransferase (EC 2.5.1.6), no gene assigned.
- S-Adenosyl-L-methionine + H+ -> CO2 + S-Adenosylmethioninamine in the cytosol. S-Adenosyl-L-methionine carboxy-lyase (EC 4.1.1.50), no gene assigned.
- Putrescine + S-Adenosylmethioninamine -> H+ + 5-Methylthioadenosine + Spermidine in the cytosol. S-Adenosylmethioninamine:putrescine 3-aminopropyltransferase (EC 2.5.1.16), no gene assigned.
- Phosphate + H+ + 5-Methylthioadenosine <-> Adenine + methylthioribose-1-phosphate in the cytosol. 5'-Methylthioadenosine:orthophosphate (EC 2.4.2.28), no gene assigned.
- H2O + S-Adenosyl-homocysteine <-> Adenine + S-Ribosylhomocysteine in the cytosol. S-Adenosyl-L-homocysteine homocysteinylribohydrolase (EC 3.2.2.9), no gene assigned.
- methylthioribose-1-phosphate <-> methylthioribulose-1-phosphate in the cytosol. 5-Methylthio-5-deoxy-D-ribose-1-phosphate ketol-isomerase (EC 5.3.1.23), no gene assigned.
- methylthioribulose-1-phosphate -> H2O + 2,3-diketo5-methylthio-1-phosphopentane in the cytosol. S-Methyl-5-thio-D-ribulose-1-phosphate hydro-lyase (EC 4.2.1.109), no gene assigned.
- Spermidine + S-Adenosylmethioninamine -> H+ + 5-Methylthioadenosine + Spermine in the cytosol. S-Adenosylmethioninamine:putrescine 3-aminopropyltransferase (EC 2.5.1.16, 2.5.1.22), no gene assigned.
- S-Adenosyl-L-methionine + DNA cytosine -> S-Adenosyl-homocysteine + H+ + DNA 5-methylcytosine in the cytosol. S-Adenosyl-L-methionine:DNA (cytosine-5-)-methyltransferase (EC 2.1.1.37), no gene assigned.
- H2S + O-Acetyl-L-homoserine -> Acetate + H+ + Homocysteine in the cytosol. O-Acetyl-L-homoserine acetate-lyase (adding methanethiol) (EC 2.5.1.49, 4.2.99.8, 4.2.99.10), no gene assigned.
- H2S2O3 + O-Acetyl-L-homoserine + trdrd -> Acetate + Sulfite + Homocysteine + trdox in the cytosol. O-Acetyl-L-homoserine acetate-lyase (adding methanethiol) (EC 2.5.1.49), no gene assigned.
- H2O + L-Cysteate -> NH3 + Pyruvate + Sulfite in the cytosol. L-cysteate bisulfite-lyase (deaminating) (EC 4.4.1.25), no gene assigned.